MapMan bin: Cell cycle organisation > organelle division > plastid division > FtsZ ring placement > assembly factor (MinE)
Species: Populus trichocarpa
Database: MapMan bin assignment (PLAZA 5.0)
Identifier: 13.6.1.2.3
Parent bin: Cell cycle organisation > organelle division > plastid division > FtsZ ring placement

Genes assigned to this bin (4):
- LOC7463033 (cell division topological specificity factor homolog, chloroplastic)
- LOC7481551 (cell division topological specificity factor homolog, chloroplastic)
- LOC7498197 (cell division topological specificity factor homolog, chloroplastic)
- Potri.017G088401
